Gut microbiome atlas model msp_0495: alpha-Linolenic acid metabolism
Organism: unclassified Prevotellaceae (metagenomic species pangenome msp_0495)
3 reactions.
The model file names no subsystems; reactions are grouped by the subsystem or pathway that their identifiers have in BiGG, VMH, KEGG or MetaCyc, so a group may be only a fragment of its pathway.

- H2O + trans-2-Enoyl-OPC8-CoA → 3-Hydroxy-OPC8-CoA in the cytosol. rxn07679 (EC 4.2.1.17, 4.2.1.74), no gene assigned.
- H2O + trans-2-Enoyl-OPC6-CoA → 3-Hydroxy-OPC6-CoA in the cytosol. rxn07683 (EC 4.2.1.17, 4.2.1.74), no gene assigned.
- H2O + trans-2-Enoyl-OPC4-CoA → 3-Hydroxy-OPC4-CoA in the cytosol. rxn07687 (EC 4.2.1.17, 4.2.1.74), no gene assigned.